Organism: Vigna unguiculata

Inferred computationally, by protein orthology, from the curated rice pathway; names of forms and residue numbers follow that pathway's proteins.

Steps, following the curated links (steps without a link are placed after those that make their inputs):

(1) 4,4-dimethyl-5alpha-cholesta-8-en-3-beta-ol+O2+NAD(P)H->4alpha-hydroxymethyl-4beta-methyl-5alpha-cholesta-8-en-3beta-ol+H2O+NAD(P)+
Reaction: 4,4-dimethyl-5alpha-cholesta-8-en-3-beta-ol + O2 + NAD(P)H => 4alpha-hydroxymethyl-4beta-methyl-5alpha-cholesta-8-en-3beta-ol + H2O + NAD(P)+
Location: cytosol
Enzyme or catalyst: Homologues of fatty acid hydroxylase (LOC_OS11G48020.1), C-4 methylsterol oxidase activity (EC 1.14.18.9)
Where:
  NAD(P)H = any of NADH, NADPH
  NAD(P)+ = any of NAD+, NADP+
  Homologues of fatty acid hydroxylase (LOC_OS11G48020.1) = any of Vigun02g073500.v1.2, Vigun02g073600.v1.2
Followed by: step 2

(2) 4alpha-hydroxymethyl-4beta-methyl-5alpha-cholesta-8-en-3beta-ol+O2+NAD(P)H->4alpha-formyl-4beta-methyl-5alpha-cholesta-8-en-3beta-ol+H2O+NAD(P)+
Reaction: 4alpha-hydroxymethyl-4beta-methyl-5alpha-cholesta-8-en-3beta-ol + O2 + NAD(P)H => 4alpha-formyl-4beta-methyl-5alpha-cholesta-8-en-3beta-ol + H2O + NAD(P)+
Location: cytosol
Enzyme or catalyst: Homologues of fatty acid hydroxylase (LOC_OS11G48020.1), C-4 methylsterol oxidase activity (EC 1.14.18.9)
Followed by: step 3

(3) 4alpha-formyl-4beta-methyl-5alpha-cholesta-8-en-3beta-ol+O2+NAD(P)H->4alpha-carboxy-4beta-methyl-5alpha-cholesta-8-en-3beta-ol+H2O+NAD(P)+
Reaction: 4alpha-formyl-4beta-methyl-5alpha-cholesta-8-en-3beta-ol + O2 + NAD(P)H => 4alpha-carboxy-4beta-methyl-5alpha-cholesta-8-en-3beta-ol + H2O + NAD(P)+
Location: cytosol
Enzyme or catalyst: Homologues of fatty acid hydroxylase (LOC_OS11G48020.1), C-4 methylsterol oxidase activity (EC 1.14.18.9)

(4) 4alpha-methyl-cholesta-8-enol+O2+NAD(P)H->4alpha-hydroxymethyl-5alpha-cholesta-8-en-3beta-ol+H2O+NAD(P)+
Reaction: 4alpha-methyl-cholesta-8-enol + O2 + NAD(P)H => 4alpha-hydroxymethyl-5alpha-cholesta-8-en-3beta-ol + H2O + NAD(P)+
Location: cytosol
Enzyme or catalyst: Homologues of fatty acid hydroxylase (LOC_OS11G48020.1), C-4 methylsterol oxidase activity (EC 1.14.18.9)
Followed by: step 5

(5) 4alpha-hydroxymethyl-5alpha-cholesta-8-en-3beta-ol+O2+NAD(P)H->4alpha-formyl-5alpha-cholesta-8-en-3beta-ol+H2O+NAD(P)+
Reaction: 4alpha-hydroxymethyl-5alpha-cholesta-8-en-3beta-ol + O2 + NAD(P)H => 4alpha-formyl-5alpha-cholesta-8-en-3beta-ol + H2O + NAD(P)+
Location: cytosol
Enzyme or catalyst: Homologues of fatty acid hydroxylase (LOC_OS11G48020.1), C-4 methylsterol oxidase activity (EC 1.14.18.9)
Followed by: step 6

(6) 4alpha-formyl-5alpha-cholesta-8-en-3beta-ol+O2+NAD(P)H->4alpha-carboxy-5alpha-cholesta-8-en-3beta-ol+H2O+NAD(P)+
Reaction: 4alpha-formyl-5alpha-cholesta-8-en-3beta-ol + O2 + NAD(P)H => 4alpha-carboxy-5alpha-cholesta-8-en-3beta-ol + H2O + NAD(P)+
Location: cytosol
Enzyme or catalyst: Homologues of fatty acid hydroxylase (LOC_OS11G48020.1), C-4 methylsterol oxidase activity (EC 1.14.18.9)

(7) Farnesyl-diphosphate farnesyltransferase
Reaction: FAPP => PPi + PSQPP
Location: cytosol
Enzyme or catalyst: Vigun11g180400.v1.2, obsolete farnesyl-diphosphate farnesyltransferase activity (EC 2.5.1.21)
Where:
  FAPP = 2-trans,6-trans-farnesyl diphosphate(3-)
  PSQPP = presqualene diphosphate
Followed by: step 8

(8) presqualene diphosphate+NAD(P)H->squalene+NAD(P)++diphosphate
Reaction: PSQPP + NAD(P)H => SQNE + NAD(P)+ + PPi
Location: cytosol
Enzyme or catalyst: Vigun11g180400.v1.2, obsolete farnesyl-diphosphate farnesyltransferase activity (EC 2.5.1.21)
Where:
  SQNE = squalene

(9) zymostenol->lathosterol
Reaction: ZSOL => lathosterol
Location: cytosol
Enzyme or catalyst: Vigun04g019200.v1.2, cholestenol delta-isomerase activity (EC 5.3.3.5)
Where:
  ZSOL = zymosterol
  lathosterol = 5alpha-cholest-7-en-3beta-ol

Members (4): Vigun02g073500.v1.2, Vigun02g073600.v1.2, Vigun04g019200.v1.2, Vigun11g180400.v1.2

These steps make up the pathway: Cholesterol biosynthesis II (via 24,25-dihydrolanosterol)
Plant Reactome R-VUN-1119286; GO: obsolete cholesterol biosynthetic process via 24,25-dihydrolanosterol (GO:0033488)

Parent pathway: Fatty acid and lipid metabolism